MapMan bin: Cell wall organisation > hemicellulose > xyloglucan > biosynthesis > 1,2-alpha-fucosyltransferase (FUT)
Species: Vaccinium macrocarpon
Database: MapMan bin assignment (PLAZA 5.0)
Identifier: 21.2.1.1.4
Parent bin: Cell wall organisation > hemicellulose > xyloglucan > biosynthesis

Genes assigned to this bin (1):
- vmacro17564
